A KEGG organism pathway
Organism: Mustela lutreola (European mink) (Eukaryotes > Animals > Mammals > Carnivora)
The steps and any description are KEGG's general ones. This genome's genes are matched to them by orthology.

[Interactions and regulation (reference wiring, genes placed by orthology)]
- TNFRSF1A activates FADD.
- FADD activates CASP8.
- CASP8 activates CASP7.
- BID group (BID, BCL2L11, PMAIP1, BBC3) inhibits BCL2/BCL2L1.
- BCL2/BCL2L1 inhibits BAX and BAK1.
- DIABLO inhibits BIRC3 group (BIRC3, BIRC2, XIAP, BIRC5).
- BIRC3 group inhibits CASP9, CASP7 and CASP3.
- CASP9 activates CASP7 and CASP3.
- HTRA2 inhibits BIRC3 group.
- SEPTIN4/131815618 [SEPT4] inhibits BIRC3 group.
- 131829521 [CYC]/131833963 [CYC]/131834139 [CYC] activates APAF1.
- APAF1 activates CASP9.
- MAPK8/MAPK10/MAPK9 indirectly activates APAF1.
- BIRC7 inhibits CASP7.
- NGFR activates FADD.
- BCL2L1 inhibits BAK1.

[Genes]
- APAF1 (131839300): apoptotic protease-activating factor 1 isoform X1 [K02084]
- BAX (131817775): apoptosis regulator BAX [K02159]
- BCL2 (131811845): apoptosis regulator Bcl-2 isoform X1 [K02161]
- CASP3 (131820467): caspase-3 [K02187; EC 3.4.22.56]
- FADD (131817074): FAS-associated death domain protein isoform X1 [K02373]
- BOK (131827239): Bcl-2-related ovarian killer protein [K02561]
- NGFR (131816506): tumor necrosis factor receptor superfamily member 16 [K02583]
- TNFRSF1A (131838434): tumor necrosis factor receptor superfamily member 1A [K03158]
- CASP7 (131830675): caspase-7 [K04397; EC 3.4.22.60]
- CASP8 (131827572): caspase-8 isoform X1 [K04398; EC 3.4.22.61]
- CASP9 (131809520): caspase-9 isoform X1 [K04399; EC 3.4.22.62]
- MAPK8 (131828723): mitogen-activated protein kinase 8 isoform X1 [K04440; EC 2.7.11.24]
- MAPK10 (131831160): mitogen-activated protein kinase 10 isoform X1 [K04440; EC 2.7.11.24]
- MAPK9 (131832665): mitogen-activated protein kinase 9 isoform X1 [K04440; EC 2.7.11.24]
- BCL2L1 (131807889): bcl-2-like protein 1 isoform X1 [K04570]
- XIAP (131822235): E3 ubiquitin-protein ligase XIAP isoform X1 [K04725; EC 2.3.2.27]
- BID (131838342): BH3-interacting domain death agonist [K04726]
- BECN2 (131815214): beclin-2 [K08334]
- BECN1 (131816325): beclin-1 isoform X1 [K08334]
- HTRA2 (131840338): serine protease HTRA2, mitochondrial isoform X1 [K08669; EC 3.4.21.108]
- BIRC5 (131816466): baculoviral IAP repeat-containing protein 5 isoform X1 [K08731]
- 131829521: cytochrome c [K08738]
- 131833963: cytochrome c [K08738]
- 131834139: cytochrome c [K08738]
- PMAIP1 (131811605): phorbol-12-myristate-13-acetate-induced protein 1 [K10131]
- BBC3 (131818362): bcl-2-binding component 3 [K10132]
- DIABLO (131811910): diablo IAP-binding mitochondrial protein isoform X1 [K10522]
- BIRC6 (131840550): baculoviral IAP repeat-containing protein 6 isoform X1 [K10586; EC 2.3.2.23]
- BAK1 (131834235): bcl-2 homologous antagonist/killer isoform X1 [K14021]
- BIRC3 (131834540): baculoviral IAP repeat-containing protein 3 [K16060]
- BIRC2 (131834551): baculoviral IAP repeat-containing protein 2 [K16060]
- BIRC7 (131807312): baculoviral IAP repeat-containing protein 7 [K16061]
- BCL2L11 (131840447): bcl-2-like protein 11 isoform X1 [K16341]
- SEPTIN4 (131815596): septin-4 isoform X1 [K16943]
- 131815618: septin 4 [K16943]

Name of this pathway: Apoptosis - multiple species - Mustela lutreola (European mink)
KEGG pathway mlk04215
Class: Cellular Processes > Cell growth and death

Apoptosis is an evolutionarily conserved process used by multicellular organisms to developmentally regulate cell number or to eliminate cells that are potentially detrimental to the organism. The major players are caspases, caspase inhibitors, members of the Bcl-2 family of pro- and anti-apoptotic proteins and adaptors of the Ced-4/APAF-1 type. Mammals, by comparison with Caenorhabditis and Drosophila, exhibit highly complex extrinsic and intrinsic pathways for apoptosis induction. However, recent analyses of whole genome sequences from cnidarians (e.g. Hydra) suggest that the caspase and Bcl-2 families were already highly complex in cnidarians and that Caenorhabditis and Drosophila lost many of the genes involved in apoptosis.
